Organism: Verticiella sediminum. Proteins placed by automatic annotation (unreviewed entries).

Member: aconitate hydratase (EC 4.2.1.3); 2-methylcitrate dehydratase (EC 4.2.1.79). Genes: FOZ76_22555 (A0A556ACI5)
  citrate = D-threo-isocitrate [RHEA:10336]
  (2S,3S)-2-methylcitrate = 2-methyl-cis-aconitate + H2O [RHEA:17725]
Member: aconitate hydratase (EC 4.2.1.3); 2-methylisocitrate dehydratase (EC 4.2.1.99). Genes: acnB (FOZ76_04480, A0A556AYN2)
  citrate = D-threo-isocitrate [RHEA:10336]
  (2S,3R)-3-hydroxybutane-1,2,3-tricarboxylate = 2-methyl-cis-aconitate + H2O [RHEA:17941]
Member: methylisocitrate lyase (EC 4.1.3.30). Genes: prpB (FOZ76_22615, A0A556ACI9)
  (2S,3R)-3-hydroxybutane-1,2,3-tricarboxylate = pyruvate + succinate [RHEA:16809]

Pathway: propanoate degradation (organic acid metabolism) in Verticiella sediminum.
